Pathway: Benzoate degradation - Alicyclobacillus fastidiosus
KEGG pathway afas00362
Organism: Alicyclobacillus fastidiosus (Prokaryotes > Bacteria > Bacilli > Alicyclobacillus)
Projected from a reference pathway through KEGG orthologs, so not all of it need apply to this organism.
Class: Metabolism > Xenobiotics biodegradation and metabolism

[Reactions]
* 2-Hydroxycyclohexane-1-carbonyl-CoA => 2-Oxocyclohexane-1-carbonyl-CoA. 2-Hydroxycyclohexane-1-carbonyl-CoA + NAD+ <=> 2-Oxocyclohexane-1-carbonyl-CoA + NADH + H+ (R05582, EC 1.1.1.-). Catalysed by 2-hydroxycyclohexanecarboxyl-CoA dehydrogenase: fabG (NZD89_19935).
* 2-Hydroxy-2,4-pentadienoate => 4-Hydroxy-2-oxopentanoate. 2-Hydroxy-2,4-pentadienoate + H2O <=> 4-Hydroxy-2-oxopentanoate (R02601, EC 4.2.1.80). Catalysed by 2-oxopent-4-enoate/cis-2-oxohex-4-enoate hydratase: NZD89_10100.
* 4-Hydroxy-2-oxopentanoate => Acetaldehyde + Pyruvate. Acetaldehyde + Pyruvate <=> 4-Hydroxy-2-oxopentanoate (R00750, EC 4.1.3.39). Catalysed by 4-hydroxy-2-oxovalerate/4-hydroxy-2-oxohexanoate aldolase: dmpG (NZD89_10110).
* Acetaldehyde <=> Acetyl-CoA. Acetaldehyde + CoA + NAD+ <=> Acetyl-CoA + NADH + H+ (R00228, EC 1.2.1.10). Catalysed by acetaldehyde dehydrogenase: NZD89_10105.
* 2-Hydroxymuconate semialdehyde => 2-Hydroxymuconate. 2-Hydroxymuconate semialdehyde + NAD+ + H2O <=> 2-Hydroxymuconate + NADH + H+ (R02762, EC 1.2.1.85). Catalysed by aminomuconate-semialdehyde/2-hydroxymuconate-6-semialdehyde dehydrogenase: NZD89_10095.
* 2-Hydroxymuconate <=> gamma-Oxalocrotonate (R03966, EC 5.3.2.6). Catalysed by 4-oxalocrotonate tautomerase: NZD89_10120.
* gamma-Oxalocrotonate => 2-Hydroxy-2,4-pentadienoate. gamma-Oxalocrotonate <=> 2-Hydroxy-2,4-pentadienoate + CO2 (R02602, EC 4.1.1.77). Catalysed by 2-oxo-3-hexenedioate decarboxylase: NZD89_10115.
* 3-Oxoadipyl-CoA => Succinyl-CoA + Acetyl-CoA. Succinyl-CoA + Acetyl-CoA <=> CoA + 3-Oxoadipyl-CoA (R00829, EC 2.3.1.16). Catalysed by acetyl-CoA acyltransferase: NZD89_21230.
* Parapyruvate => Pyruvate. Parapyruvate <=> 2 Pyruvate (R00008, EC 4.1.3.17). Catalysed by 4-hydroxy-4-methyl-2-oxoglutarate aldolase: NZD89_06630, NZD89_23960.
* 4-Hydroxybenzoate <=> 3,4-Dihydroxybenzoate. 4-Hydroxybenzoate + Oxygen + NADPH + H+ <=> 3,4-Dihydroxybenzoate + NADP+ + H2O (R01298, EC 1.14.13.2). Catalysed by p-hydroxybenzoate 3-monooxygenase: NZD89_10080.
* 3-Hydroxypimeloyl-CoA => 3-Oxopimeloyl-CoA. 3-Hydroxypimeloyl-CoA + NAD+ <=> 3-Oxopimeloyl-CoA + NADH + H+ (R05305, EC 1.1.1.35). Catalysed by 3-hydroxyacyl-CoA dehydrogenase: NZD89_21235.
* 3-Oxopimeloyl-CoA => Glutaryl-CoA. 3-Oxopimeloyl-CoA + CoA <=> Glutaryl-CoA + Acetyl-CoA (R05586, EC 2.3.1.16). Catalysed by acetyl-CoA acyltransferase: NZD89_21230.
* (S)-3-Hydroxybutanoyl-CoA => Acetoacetyl-CoA. (S)-3-Hydroxybutanoyl-CoA + NADP+ <=> Acetoacetyl-CoA + NADPH + H+ (R01976, EC 1.1.1.157). Catalysed by 3-hydroxybutyryl-CoA dehydrogenase: NZD89_10050, NZD89_10160, NZD89_27345.
* Acetoacetyl-CoA => Acetyl-CoA. 2 Acetyl-CoA <=> CoA + Acetoacetyl-CoA (R00238, EC 2.3.1.16, 2.3.1.9). Catalysed by acetyl-CoA C-acetyltransferase: NZD89_19945, NZD89_27350; acetyl-CoA acyltransferase: NZD89_21230.
* 3-Hydroxybenzoate => 2,5-Dihydroxybenzoate. 3-Hydroxybenzoate + Oxygen + NADH + H+ <=> 2,5-Dihydroxybenzoate + NAD+ + H2O (R02589, EC 1.14.13.24). Catalysed by 3-hydroxybenzoate 6-monooxygenase: NZD89_07200.
* (1E)-4-Oxobut-1-ene-1,2,4-tricarboxylate => 4-Carboxy-4-hydroxy-2-oxoadipate. 4-Carboxy-4-hydroxy-2-oxoadipate <=> (1E)-4-Oxobut-1-ene-1,2,4-tricarboxylate + H2O (R04478, EC 4.2.1.83). Catalysed by 4-oxalomesaconate hydratase: NZD89_23965.
* 4-Carboxy-4-hydroxy-2-oxoadipate <=> Oxaloacetate + Pyruvate (R00350, EC 4.1.3.17). Catalysed by 4-hydroxy-4-methyl-2-oxoglutarate aldolase: NZD89_06630, NZD89_23960.
